MapMan bin: Protein homeostasis > ubiquitin-proteasome system > ubiquitin-fold protein conjugation > ubiquitin conjugation (ubiquitylation) > polyubiquitination > ligating E3 protein (RGLG)
Species: Ceratophyllum demersum
Database: MapMan bin assignment (PLAZA 5.0)
Identifier: 19.2.2.1.5.2
Parent bin: Protein homeostasis > ubiquitin-proteasome system > ubiquitin-fold protein conjugation > ubiquitin conjugation (ubiquitylation) > polyubiquitination

Genes assigned to this bin (7):
CDE04G2997, CDE07G0178, CDE07G1546, CDE10G0034, CDE10G0733, CDE10G0942, CDE12G0124
